A KEGG organism pathway
Organism: Selenomonas sputigena (Prokaryotes > Bacteria > other Bacillota > Selenomonas)
Derived from the reference map by orthology, which does not show that the pathway is active here.

[Genes]
- Selsp_1849: glycosyl transferase family 4 [K02851; EC 2.7.8.33, 2.7.8.35]

This pathway is O-Antigen repeat unit biosynthesis - Selenomonas sputigena.
KEGG pathway ssg00542
Class: Metabolism > Glycan biosynthesis and metabolism
